Organism: Melioribacter roseus P3M-2, genome GCF_000279145.1 (Other_Bacteria); 8 of 46 orthologous groups of one pathway present.

- Cas3, CRISPR-Cas type I system-associated endonuclease/helicase Cas3 (COG1203): MROS_RS04205 (WP_014855489.1, 875 aa)
- Cas2, CRISPR/Cas system-associated endoribonuclease Cas2 (COG1343): MROS_RS04185 (WP_014855485.1, 87 aa)
- Cas4, CRISPR/Cas system-associated exonuclease Cas4, RecB family (COG1468): MROS_RS04200 (WP_041355829.1, 164 aa)
- Cas1, CRISPR-Cas system-associated integrase Cas1 (COG1518): MROS_RS04190 (WP_014855486.1, 362 aa), MROS_RS06045 (WP_014855846.1, 329 aa)
- Cas6, CRISPR/Cas system endoribonuclease Cas6, RAMP superfamily (COG1583): MROS_RS04235 (WP_014855494.1, 235 aa)
- Cas5, CRISPR/Cas system-associated protein Cas5, RAMP superfamily (COG1688): MROS_RS04210 (WP_014855490.1, 275 aa)
- Cas7, CRISPR-Cas system type I effector complex subunit Cas7,  RAMP superfamily (COG1857): MROS_RS14855 (WP_014855491.1, 476 aa)
- Cas9, CRISPR-Cas system type-II protein Cas9 (COG3513): MROS_RS06050 (WP_041355928.1, 924 aa), MROS_RS06060 (WP_041355932.1, 624 aa)
Not found in this genome: Csm5 (COG1332), Cmr4 (COG1336), Csm3 (COG1337), Cas10 (COG1353), Cmr1 (COG1367), Csm2 (COG1421), Csx1 (COG1517), Csm4 (COG1567), Cmr6 (COG1604), Cmr3 (COG1769), Cas3 (COG2254), Cmr5 (COG3337), Csa3 (COG3415), Cas7 (COG3649), Csm6 (COG4006), Cas4 (COG4343), Cas6a (COG5551), Cas10d (COG5930), Cas12a (COG5931), Cas3f (COG5932), Cas5f (COG5933), Cas6e (COG5934), Cas6f (COG5935), Cas7f (COG5936), Cas8a4 (COG5937), Cas8b1 (COG5938), Cas8b2 (COG5939), Cas8b3 (COG5940), Cas8c (COG5941), Cas8e (COG5942), Cas8f (COG5943), Cas8g1 (COG5944), Csb1gr7 (COG5945), Csb5gr5 (COG5946), Csc1gr5 (COG5947), Csc2gr7 (COG5948), Cse2gr11 (COG5949), Csx10gr5 (COG5950)

Pathway or system: CRISPR-Cas system.
